Pathway: Basal transcription factors - Micropterus salmoides (largemouth bass)
KEGG pathway msam03022
Organism: Micropterus salmoides (largemouth bass) (Eukaryotes > Animals > Fishes > other Teleostei)
The steps and any description are KEGG's general ones. This genome's genes are matched to them by orthology.
Class: Genetic Information Processing > Transcription

Genes
  cdk7 (119892070): cyclin-dependent kinase 7 [K02202; EC 2.7.11.22, 2.7.11.23]
  tbp (119890033): TATA-box-binding protein [K03120]
  tbpl1 (119908777): TATA box-binding protein-like 1 [K03120]
  119910124: LOW QUALITY PROTEIN: TATA box-binding protein-like 2 [K03120]
  119910125: TATA box-binding protein-like 2 isoform X1 [K03120]
  119916209: TATA-box-binding protein-like [K03120]
  gtf2a1 (119908905): transcription initiation factor TFIIA large subunit [K03122]
  gtf2a1l (119917517): transcription initiation factor TFIIA large subunit [K03122]
  gtf2b (119902282): transcription initiation factor TFIIB [K03124]
  taf1 (119895215): transcription initiation factor TFIID subunit 1 isoform X1 [K03125; EC 2.3.1.48, 2.7.11.1]
  taf12 (119897319): transcription initiation factor TFIID subunit 12 [K03126]
  taf13 (119905818): transcription initiation factor TFIID subunit 13 [K03127]
  taf2 (119898121): transcription initiation factor TFIID subunit 2 [K03128]
  taf4 (119885475): transcription initiation factor TFIID subunit 4 [K03129]
  119890006: transcription initiation factor TFIID subunit 4 [K03129]
  119893165: transcription initiation factor TFIID subunit 4 [K03129]
  taf4b (119901264): transcription initiation factor TFIID subunit 4 [K03129]
  taf5l (119897972): transcription initiation factor TFIID subunit 5 [K03130]
  taf5 (119899583): transcription initiation factor TFIID subunit 5 [K03130]
  taf6 (119895348): transcription initiation factor TFIID subunit 6 [K03131]
  taf6l (119911278): transcription initiation factor TFIID subunit 6 [K03131]
  taf7 (119888970): transcription initiation factor TFIID subunit 7 [K03132]
  taf10 (119905671): transcription initiation factor TFIID subunit 10 [K03134]
  taf11 (119905260): transcription initiation factor TFIID subunit 11 [K03135]
  gtf2e1 (119903900): transcription initiation factor TFIIE subunit alpha [K03136]
  gtf2e2 (119899122): transcription initiation factor TFIIE subunit beta [K03137]
  gtf2f1 (119887920): transcription initiation factor TFIIF subunit alpha [K03138]
  119884044: transcription initiation factor TFIIF subunit beta [K03139; EC 5.6.2.-]
  119884049: transcription initiation factor TFIIF subunit beta [K03139; EC 5.6.2.-]
  gtf2f2a (119889706): transcription initiation factor TFIIF subunit beta [K03139; EC 5.6.2.-]
  gtf2h1 (119893896): transcription initiation factor TFIIH subunit 1 [K03141]
  gtf2h2 (119891846): transcription initiation factor TFIIH subunit 2 [K03142]
  gtf2h3 (119891364): transcription initiation factor TFIIH subunit 3 [K03143]
  gtf2h4 (119907247): transcription initiation factor TFIIH subunit 4 [K03144]
  ccnh (119891429): cyclin-H [K06634]
  mnat1 (119910095): CDK-activating kinase assembly factor MAT1 [K10842]
  ercc3 (119889704): general transcription and DNA repair factor IIH helicase subunit XPB [K10843; EC 5.6.2.4]
  ercc2 (119882790): general transcription and DNA repair factor IIH helicase subunit XPD [K10844; EC 5.6.2.3]
  119909550: general transcription factor IIH subunit 5-like [K10845]
  taf9 (119895646): transcription initiation factor TFIID subunit 9 [K14535]
  taf8 (119905366): transcription initiation factor TFIID subunit 8 [K14649]
